Pathway: C5-Branched dibasic acid metabolism - Nocardia vulneris
KEGG pathway nvu00660
Organism: Nocardia vulneris (Prokaryotes > Bacteria > Actinomycetota > Nocardia)
Projected from a reference pathway through KEGG orthologs, so not all of it need apply to this organism.
Only part of this genome's gene assignments is listed here.
Class: Metabolism > Carbohydrate metabolism

Reactions:
(R)-2-Methylmalate <=> 2-Methylmaleate. (R)-2-Methylmalate <=> 2-Methylmaleate + H2O (R03896, EC 4.2.1.35). Catalysed by 3-isopropylmalate/(R)-2-methylmalate dehydratase large subunit: leuC (V7968_23385), leuC (V7968_39495); 3-isopropylmalate/(R)-2-methylmalate dehydratase small subunit: leuD (V7968_23380), leuD (V7968_39490).
2-Methylmaleate <=> D-erythro-3-Methylmalate. 2-Methylmaleate + H2O <=> D-erythro-3-Methylmalate (R03898, EC 4.2.1.35). Catalysed by 3-isopropylmalate/(R)-2-methylmalate dehydratase large subunit: leuC; 3-isopropylmalate/(R)-2-methylmalate dehydratase small subunit: leuD.
Pyruvate => (S)-2-Acetolactate. (S)-2-Acetolactate + CO2 <=> 2 Pyruvate (R00226, EC 2.2.1.6). Catalysed by acetolactate synthase I/III small subunit: ilvN (V7968_39695).
L-threo-3-Methylaspartate <=> L-Glutamate (R00262, EC 5.4.99.1). Catalysed by methylaspartate mutase epsilon subunit: V7968_23235.
Itaconate <=> Itaconyl-CoA. ATP + Itaconate + CoA <=> ADP + Orthophosphate + Itaconyl-CoA (R02404, EC 6.2.1.5). Catalysed by succinyl-CoA synthetase alpha subunit: sucD (V7968_02820); succinyl-CoA synthetase beta subunit: sucC (V7968_02825).
